Progesterone-mediated oocyte maturation - Vidua macroura (Pin-tailed whydah)
KEGG pathway vmc04914
Organism: Vidua macroura (Pin-tailed whydah) (Eukaryotes > Animals > Birds > Passeriformes)
Projected from a reference pathway through KEGG orthologs, so not all of it need apply to this organism.
Only part of this genome's gene assignments is listed here.
Class: Organismal Systems > Endocrine system

Interactions and regulation (reference wiring, genes placed by orthology):
Key: -> activation, -| inhibition, => induced expression, =| repressed expression, --- binding, -+- dissociation, ..> indirect effect, -/- lost interaction, ... state change.
SPDYA -> CDK1; CDK2
GNAI1/GNAI2/GNAI3 -| ADCY1 group (ADCY1, ADCY2, ADCY3, ADCY5, ADCY6, ADCY7, ADCY8, ADCY9)
ADCY1 group is linked to PRKACB via 3',5'-Cyclic AMP
MOS -> MAP2K1 (phosphorylation)
MAP2K1 -> MAPK1 (phosphorylation)
MAPK1 -> RPS6KA3 group (RPS6KA3, RPS6KA2, RPS6KA6, RPS6KA1) (phosphorylation)
PLK1 -> CDC25A (phosphorylation)
CDC25A -> CDK1 (dephosphorylation)
INS -> IGF1R
IGF1R ..> PIK3R3 group (PIK3R3, PIK3R2, PIK3R1, PIK3CB, PIK3CA, PIK3CD); KRAS
PIK3R3 group is linked to AKT3/AKT1 via Phosphatidylinositol-3,4,5-trisphosphate/1-Phosphatidyl-1D-myo-inositol 3,4-bisphosphate
KRAS -> BRAF/RAF1
IGF1 -> IGF1R
MAD2L1/MAD2L2 -| FZR1
FZR1 ..> ANAPC1 group (ANAPC1, ANAPC2, CDC27, ANAPC5, CDC16, ANAPC7, CDC23, ANAPC10, ANAPC11, CDC26, ANAPC13, ANAPC15, ANAPC16)

Genes:
PIK3CB (128812182): phosphatidylinositol-4,5-bisphosphate 3-kinase catalytic subunit alpha/beta/delta [K00922; EC 2.7.1.153]
PIK3CA (128812445): phosphatidylinositol-4,5-bisphosphate 3-kinase catalytic subunit alpha/beta/delta [K00922; EC 2.7.1.153]
PIK3CD (128818206): phosphatidylinositol-4,5-bisphosphate 3-kinase catalytic subunit alpha/beta/delta [K00922; EC 2.7.1.153]
CDK1 (128810780): cyclin-dependent kinase 1 [K02087; EC 2.7.11.22, 2.7.11.23]
CDK2 (128802762): cyclin-dependent kinase 2 [K02206; EC 2.7.11.22]
MAD2L1 (128806466): mitotic spindle assembly checkpoint protein MAD2 [K02537]
CPEB2 (128805889): cytoplasmic polyadenylation element-binding protein [K02602]
CPEB3 (128810453): cytoplasmic polyadenylation element-binding protein [K02602]
CPEB1 (128813186): cytoplasmic polyadenylation element-binding protein [K02602]
CPEB4 (128814676): cytoplasmic polyadenylation element-binding protein [K02602]
PIK3R3 (128811254): phosphoinositide-3-kinase regulatory subunit alpha/beta/delta [K02649]
PIK3R2 (128819196): phosphoinositide-3-kinase regulatory subunit alpha/beta/delta [K02649]
PIK3R1 (128821768): phosphoinositide-3-kinase regulatory subunit alpha/beta/delta [K02649]
ANAPC1 (128804611): anaphase-promoting complex subunit 1 [K03348]
ANAPC2 (128817600): anaphase-promoting complex subunit 2 [K03349]
CDC27 (128819740): anaphase-promoting complex subunit 3 [K03350]
ANAPC5 (128816521): anaphase-promoting complex subunit 5 [K03352]
CDC16 (128803911): anaphase-promoting complex subunit 6 [K03353]
ANAPC7 (128816114): anaphase-promoting complex subunit 7 [K03354]
CDC23 (128815024): anaphase-promoting complex subunit 8 [K03355]
ANAPC10 (128806967): anaphase-promoting complex subunit 10 [K03357]
ANAPC11 (128816961): anaphase-promoting complex subunit 11 [K03358]
CDC26 (128817767): anaphase-promoting complex subunit 12 [K03359]
FZR1 (128819259): cell division cycle 20-like protein 1, cofactor of APC complex [K03364]
PRKACB (128811337): protein kinase A [K04345; EC 2.7.11.11]
BRAF (128807858): B-Raf proto-oncogene serine/threonine-protein kinase [K04365; EC 2.7.11.1]
RAF1 (128813901): RAF proto-oncogene serine/threonine-protein kinase [K04366; EC 2.7.11.1]
MOS (128817016): proto-oncogene serine/threonine-protein kinase mos [K04367; EC 2.7.11.1]
MAP2K1 (128813326): mitogen-activated protein kinase kinase 1 [K04368; EC 2.7.12.2]
MAPK1 (128816202): mitogen-activated protein kinase 1/3 [K04371; EC 2.7.11.24]
RPS6KA3 (128803224): ribosomal protein S6 kinase alpha-1/2/3/6 [K04373; EC 2.7.11.1]
RPS6KA2 (128805029): ribosomal protein S6 kinase alpha-1/2/3/6 [K04373; EC 2.7.11.1]
RPS6KA6 (128814315): ribosomal protein S6 kinase alpha-1/2/3/6 [K04373; EC 2.7.11.1]
RPS6KA1 (128818920): ribosomal protein S6 kinase alpha-1/2/3/6 [K04373; EC 2.7.11.1]
MAPK10 (128806485): mitogen-activated protein kinase 8/9/10 (c-Jun N-terminal kinase) [K04440; EC 2.7.11.24]
MAPK8 (128810566): mitogen-activated protein kinase 8/9/10 (c-Jun N-terminal kinase) [K04440; EC 2.7.11.24]
MAPK9 (128814666): mitogen-activated protein kinase 8/9/10 (c-Jun N-terminal kinase) [K04440; EC 2.7.11.24]
MAPK12 (128807097): p38 MAP kinase [K04441; EC 2.7.11.24]
MAPK11 (128807098): p38 MAP kinase [K04441; EC 2.7.11.24]
MAPK14 (128818712): p38 MAP kinase [K04441; EC 2.7.11.24]
MAPK13 (128818763): p38 MAP kinase [K04441; EC 2.7.11.24]
AKT3 (128804634): RAC serine/threonine-protein kinase [K04456; EC 2.7.11.1]
AKT1 (128808871): RAC serine/threonine-protein kinase [K04456; EC 2.7.11.1]
INS (128809330): insulin [K04526]
GNAI1 (128807395): guanine nucleotide-binding protein G(i) subunit alpha [K04630]
GNAI2 (128813922): guanine nucleotide-binding protein G(i) subunit alpha [K04630]
GNAI3 (128818824): guanine nucleotide-binding protein G(i) subunit alpha [K04630]
IGF1R (128813262): insulin-like growth factor 1 receptor [K05087; EC 2.7.10.1]
IGF1 (128807366): insulin-like growth factor 1 [K05459]
CCNA1 (128803400): cyclin-A [K06627]
CCNA2 (128806134): cyclin-A [K06627]
PLK1 (128815505): polo-like kinase 1 [K06631; EC 2.7.11.21]
CDC25A (128810101): M-phase inducer phosphatase 1 [K06645; EC 3.1.3.48]
KRAS (128807384): GTPase KRas [K07827]
ADCY1 (128805454): adenylate cyclase 1 [K08041; EC 4.6.1.1]
ADCY2 (128804015): adenylate cyclase 2 [K08042; EC 4.6.1.1]
ADCY3 (128802827): adenylate cyclase 3 [K08043; EC 4.6.1.1]
ADCY5 (128810133): adenylate cyclase 5 [K08045; EC 4.6.1.1]
ADCY6 (128822814): adenylate cyclase 6 [K08046; EC 4.6.1.1]
ADCY7 (128812804): adenylate cyclase 7 [K08047; EC 4.6.1.1]
ADCY8 (128815719): adenylate cyclase 8 [K08048; EC 4.6.1.1]
ADCY9 (128815288): adenylate cyclase 9 [K08049; EC 4.6.1.1]
SPDYA (128805820): speedy [K08694]
ANAPC13 (128811943): anaphase-promoting complex subunit 13 [K12456]
MAD2L2 (128818333): mitotic spindle assembly checkpoint protein MAD2B [K13728]
CCNB2 (128813352): G2/mitotic-specific cyclin-B2 [K21770]
ANAPC15 (128803594): anaphase-promoting complex subunit 15 [K25228]
ANAPC16 (128810444): anaphase-promoting complex subunit 16 [K25229]
